5-phospho-alpha-D-ribose 1-diphosphate biosynthesis in Dorea longicatena

Class: Metabolic intermediate biosynthesis. Proteins placed by automatic annotation (unreviewed entries).

Member: phosphopentomutase (EC 5.4.2.7). Genes: deoB (DW265_13725, A0A414SPS9), deoB (DW265_11425, A0A414SRZ6)
  2-deoxy-alpha-D-ribose 1-phosphate = 2-deoxy-D-ribose 5-phosphate [RHEA:27658]
  alpha-D-ribose 1-phosphate = D-ribose 5-phosphate [RHEA:18793]
